Heme O biosynthesis in Paracoccus tibetensis

Class: Porphyrin-containing compound metabolism. Proteins placed by automatic annotation (unreviewed entries).

Sub-pathway: heme O from protoheme
Step 1 of 1: heme o synthase (EC 2.5.1.141). Genes: ctaB (SAMN05660710_03143, A0A1G5JEK1)
  heme b + (2E,6E)-farnesyl diphosphate + H2O = Fe(II)-heme o + diphosphate [RHEA:28070]
